LOC104807481 targets
Tarenaya hassleriana, PlantRegMap

Product: developmental protein SEPALLATA 3-like
Method: promoter motif matches that lie in conserved elements or pass the FunTFBS conservation filter

Targets with a functional binding site (FunTFBS) (33):
LOC104799013, LOC104806911, LOC104803796, LOC104804150, TRNAY-GUA, LOC104804749, LOC104799658, LOC104824845, LOC104820823, LOC104811283, LOC104820824, LOC104806124, LOC104821746, LOC104807215, LOC104799534, LOC104810997, LOC104803857, LOC104822082, LOC104811025, LOC104806690, LOC104804482, LOC104822822, LOC104804812, LOC104818561, LOC104818534,
LOC104814806, LOC104806909, LOC104801813, LOC104806689, LOC104805784, LOC104824436, LOC104815263, LOC104811251

Targets with a motif in a conserved element (123):
LOC104798945, LOC104798964, LOC104799070, LOC104799183, LOC104799274, LOC104799276, LOC104799279, LOC104799709, LOC104799832, LOC104799935, LOC104800323, LOC104800471, LOC104800621, LOC104800686, LOC104800935, LOC104801036, LOC104801119, LOC104801811, LOC104802005, LOC104802218, LOC104802483, LOC104802501, LOC104802815, LOC104802816, LOC104802846,
LOC104803057, LOC104803342, LOC104803446, LOC104803837, LOC104804212, LOC104804476, LOC104804827, LOC104804844, LOC104805021, LOC104805474, LOC104805959, LOC104805986, LOC104806360, LOC104806661, LOC104806710, LOC104806816, LOC104806953, LOC104806995, LOC104807563, LOC104807755, LOC104807842, LOC104808082, LOC104808111, LOC104809375, LOC104810246,
LOC104810310, LOC104810377, LOC104810764, LOC104811011, LOC104811493, LOC104812041, LOC104812615, LOC104812637, LOC104812748, LOC104812830, LOC104812858, LOC104813012, LOC104813030, LOC104813227, LOC104813384, LOC104813548, LOC104813689, LOC104814254, LOC104814393, LOC104814649, LOC104815496, LOC104815510, LOC104815666, LOC104815675, LOC104816891,
LOC104817081, LOC104817378, LOC104817508, LOC104817587, LOC104817831, LOC104818024, LOC104818217, LOC104818292, LOC104818748, LOC104819007, LOC104819303, LOC104819465, LOC104819644, LOC104820501, LOC104820592, LOC104820946, LOC104821039, LOC104821385, LOC104821868, LOC104822410, LOC104822424, LOC104822742, LOC104822744, LOC104822746, LOC104822892,
LOC104823922, LOC104824001, LOC104824239, LOC104824573, LOC104824730, LOC104824731, LOC104824739, LOC104824916, LOC104825084, LOC104825103, LOC104825179, LOC104825799, LOC104825900, LOC104826037, LOC104826038, LOC104826117, LOC104827260, LOC104827472, LOC104827599, LOC104827618, TRNAD-GUC, TRNAG-GCC, TRNAP-UGG
